Terpenoid backbone biosynthesis in Leclercia adecarboxylata ATCC 23216 NBRC 102595
Subsystem of AGORA2 Leclercia adecarboxylata ATCC 23216 NBRC 102595, a genome-scale metabolic model of Leclercia adecarboxylata ATCC 23216 NBRC 102595, version 2.01. It holds 18 reactions and 10 genes.
Reactions are grouped by the subsystem they have in other AGORA2 strains.

reaction | equation | compartment | EC | gene rule | PMID
1-deoxy-D-xylulose 5-phosphate synthase | Glyceraldehyde 3-phosphate + H+ + Pyruvate => CO2 + 1-deoxy-D-xylulose 5-phosphate | cytoplasm | 4.1.3.37 | GLAD_RS06385 | -
1-deoxy-D-xylulose reductoisomerase, reversible | 1-deoxy-D-xylulose 5-phosphate + H+ + NADPH <=> 2-C-methyl-D-erythritol 4-phosphate + NADP+ | cytoplasm | 1.1.1.267 | GLAD_RS07180 | -
2-C-methyl-D-erythritol 4-phosphate cytidylyltransferase | 2-C-methyl-D-erythritol 4-phosphate + CTP + H+ => 4-(cytidine 5-diphospho)-2-C-methyl-D-erythritol + Diphosphate | cytoplasm | 2.7.7.60 | GLAD_RS15735 | -
4-(cytidine 5-diphospho)-2-C-methyl-D-erythritol kinase | 4-(cytidine 5-diphospho)-2-C-methyl-D-erythritol + ATP => 2-phospho-4-(cytidine 5-diphospho)-2-C-methyl-D-erythritol + ADP + H+ | cytoplasm | 2.7.1.148 | GLAD_RS20880 | -
2-C-methyl-D-erythritol 2,4-cyclodiphosphate synthase | 2-phospho-4-(cytidine 5-diphospho)-2-C-methyl-D-erythritol => 2-C-methyl-D-erythritol 2,4-cyclodiphosphate + CMP | cytoplasm | 4.6.1.12 | GLAD_RS15740 | -
2C-methyl-D-erythritol 2,4 cyclodiphosphate dehydratase | 2-C-methyl-D-erythritol 2,4-cyclodiphosphate + NADH => 1-hydroxy-2-methyl-2-(E)-butenyl 4-diphosphate + H2O + NAD+ | cytoplasm | 1.17.7.1 | GLAD_RS16975 | -
1-hydroxy-2-methyl-2-(E)-butenyl 4-diphosphate reductase (dmpp) | 1-hydroxy-2-methyl-2-(E)-butenyl 4-diphosphate + H+ + NADH => Dimethylallyl diphosphate + H2O + NAD+ | cytoplasm | 1.17.1.2 | GLAD_RS07870 | -
4-hydroxy-3-methylbut-2-enyl diphosphate reductase (NADP), reversible | 1-hydroxy-2-methyl-2-(E)-butenyl 4-diphosphate + H+ + NADPH <=> Dimethylallyl diphosphate + H2O + NADP+ | cytoplasm | 1.17.1.2 | GLAD_RS07870 | -
1-hydroxy-2-methyl-2-(E)-butenyl 4-diphosphate reductase (ipdp) | 1-hydroxy-2-methyl-2-(E)-butenyl 4-diphosphate + H+ + NADH => H2O + Isopentenyl diphosphate + NAD+ | cytoplasm | 1.17.1.2 | GLAD_RS07870 | -
geranylgeranyltranstransferase | 2-trans,6-trans,10-trans-geranylgeranyl diphosphate(3-) + Isopentenyl diphosphate => all-trans-Pentaprenyl diphosphate + Diphosphate | cytoplasm | 2.5.1.81 | GLAD_RS13480 | -
trans-pentaprenyltranstransferase | Isopentenyl diphosphate + all-trans-Pentaprenyl diphosphate => all-trans-Hexaprenyl diphosphate + Diphosphate | cytoplasm | 2.5.1.90 | GLAD_RS13480 | -
trans-hexaprenyltranstransferase | all-trans-Hexaprenyl diphosphate + Isopentenyl diphosphate => all-trans-Heptaprenyl diphosphate + Diphosphate | cytoplasm | 2.5.1.30 | GLAD_RS13480 | -
all-trans-Heptaprenyltransferase | all-trans-Heptaprenyl diphosphate + Isopentenyl diphosphate => all-trans-Octaprenyl diphosphate + Diphosphate | cytoplasm | 2.5.1.90 | GLAD_RS13480 | -
isopentenyl-diphosphateNAD(P)+ oxidoreductase | 1-hydroxy-2-methyl-2-(E)-butenyl 4-diphosphate + H+ + NADPH => H2O + Isopentenyl diphosphate + NADP+ | cytoplasm | 1.17.1.2 | GLAD_RS07870 | -
geranylgeranyltransferase | 2 2-trans,6-trans,10-trans-geranylgeranyl diphosphate(3-) <=> Prephytoene diphosphate + Diphosphate | cytoplasm | 2.5.1.32 | GLAD_RS04320 | -
geranylgeranyltransferase | Prephytoene diphosphate <=> Phytoene + Diphosphate | cytoplasm | 2.5.1.32 | GLAD_RS04320 | -
geranylgeranyltransferase | Prephytoene diphosphate <=> 15-cis-Phytoene + Diphosphate | cytoplasm | 2.5.1.32 | GLAD_RS04320 | -
solanesyl-diphosphate:4-hydroxybenzoate nonaprenyltransferase | 4-hydroxybenzoate + all-trans-Nonaprenyl diphosphate; solanesyl diphosphate <=> Nonaprenyl-4-hydroxybenzoate + Diphosphate | cytoplasm | - | GLAD_RS09730 | -

Genes: GLAD_RS20880, GLAD_RS07870, GLAD_RS07180, GLAD_RS06385, GLAD_RS04320, GLAD_RS13480, GLAD_RS16975, GLAD_RS15740, GLAD_RS15735, GLAD_RS09730